# Ascorbate and aldarate metabolism - Dolichospermum heterosporum
KEGG pathway dht00053
Organism: Dolichospermum heterosporum (Prokaryotes > Bacteria > Cyanobacteriota > Dolichospermum)
Genes are placed on KEGG's reference pathway by orthology. The organism may not use every step.
Only part of this genome's gene assignments is listed here.
Class: Metabolism > Carbohydrate metabolism

[Reactions]
* D-Glucuronolactone <=> D-Glucarate. D-Glucuronolactone + NAD+ + 2 H2O <=> D-Glucarate + NADH + H+ (R02957, EC 1.2.1.3). Catalysed by aldehyde dehydrogenase (NAD+): NG743_03495.
* 2,5-Dioxopentanoate <=> 2-Oxoglutarate. 2,5-Dioxopentanoate + NADP+ + H2O <=> 2-Oxoglutarate + NADPH + H+ (R00264, EC 1.2.1.3). Catalysed by aldehyde dehydrogenase (NAD+): NG743_03495.
